A KEGG organism pathway
Organism: Streptomyces caniscabiei (Prokaryotes > Bacteria > Actinomycetota > Streptomyces)
The steps and any description are KEGG's general ones. This genome's genes are matched to them by orthology.

Reaction sequence 1 (genes listed for only part of it):
(1) L-Tryptophan => L-Formylkynurenine. L-Tryptophan + Oxygen <=> L-Formylkynurenine (R00678, EC 1.13.11.11). Catalysed by tryptophan 2,3-dioxygenase: IHE65_20085.
(2) L-Formylkynurenine => L-Kynurenine. Reaction R01959. No gene is listed for this step.
(3) L-Kynurenine => 3-Hydroxy-L-kynurenine. Reaction R01960. No gene is listed for this step.
(4) 3-Hydroxy-L-kynurenine => 3-Hydroxyanthranilate. 3-Hydroxy-L-kynurenine + H2O <=> 3-Hydroxyanthranilate + L-Alanine (R02668, EC 3.7.1.3). Catalysed by kynureninase: kynU (IHE65_20080).
(5) 3-Hydroxyanthranilate => 2-Amino-3-carboxymuconate semialdehyde. Reaction R02665. No gene is listed for this step.
(6) 2-Amino-3-carboxymuconate semialdehyde => 2-Aminomuconate semialdehyde. 2-Amino-3-carboxymuconate semialdehyde <=> 2-Aminomuconate semialdehyde + CO2 (R04323, EC 4.1.1.45). Catalysed by aminocarboxymuconate-semialdehyde decarboxylase: IHE65_00380.
(7) 2-Aminomuconate semialdehyde => 2-Aminomuconate. 2-Aminomuconate semialdehyde + NAD+ + H2O <=> 2-Aminomuconate + H+ + NADH (R03889, EC 1.2.1.32). Catalysed by aminomuconate-semialdehyde/2-hydroxymuconate-6-semialdehyde dehydrogenase: IHE65_03930.

Further reactions:
- L-Tryptophan => Indole. L-Tryptophan + H2O <=> Indole + Pyruvate + Ammonia (R00673, EC 4.1.99.1). Catalysed by tryptophanase: IHE65_38895, IHE65_44005.
- 3-Hydroxyanthranilate => Cinnavalininate. 2 3-Hydroxyanthranilate + 4 Oxygen <=> Cinnavalininate + 2 Superoxide + 2 Hydrogen peroxide + 2 H+ (R02670, EC 1.11.1.21, 1.11.1.6). Catalysed by catalase: IHE65_07735; catalase-peroxidase: katG (IHE65_01795), katG (IHE65_03850).
- Indole-3-acetaldehyde => Indole-3-acetate. Indole-3-acetaldehyde + NAD+ + H2O <=> Indole-3-acetate + NADH + H+ (R02678, EC 1.2.1.3). Catalysed by aldehyde dehydrogenase (NAD+): IHE65_31875, IHE65_35795, IHE65_19125, IHE65_16390, IHE65_00430, IHE65_04100.
- (Indol-3-yl)acetamide => Indole-3-acetate. (Indol-3-yl)acetamide + H2O <=> Indole-3-acetate + Ammonia (R03096, EC 3.5.1.4). Catalysed by amidase: IHE65_41345, IHE65_04775, IHE65_17935.
- L-Formylkynurenine => Formylanthranilate. L-Formylkynurenine + H2O <=> Formylanthranilate + L-Alanine (R03936, EC 3.7.1.3). Catalysed by kynureninase: kynU.
- L-Kynurenine => Anthranilate. L-Kynurenine + H2O <=> Anthranilate + L-Alanine (R00987, EC 3.7.1.3). Catalysed by kynureninase: kynU.
- 3-Hydroxykynurenamine => 4,8-Dihydroxyquinoline. 3-Hydroxykynurenamine + Oxygen <=> 4,8-Dihydroxyquinoline + Ammonia + Hydrogen peroxide (R04907, EC 1.4.3.4). Catalysed by monoamine oxidase: IHE65_39615.
- 2-Oxoadipate => Glutaryl-CoA. 2-Oxoadipate + CoA + NAD+ <=> Glutaryl-CoA + CO2 + NADH + H+ (R01933, EC 1.2.1.-). Catalysed by dihydrolipoyl dehydrogenase: lpdA (IHE65_32855), lpdA (IHE65_01460).
- Glutaryl-CoA => Crotonoyl-CoA. Glutaryl-CoA + Electron-transferring flavoprotein <=> Crotonoyl-CoA + Reduced electron-transferring flavoprotein + CO2 (R02488, EC 1.3.8.6). Catalysed by glutaryl-CoA dehydrogenase: IHE65_35530, IHE65_38915, IHE65_44635, IHE65_04650.
- Crotonoyl-CoA => (S)-3-Hydroxybutanoyl-CoA. (S)-3-Hydroxybutanoyl-CoA <=> Crotonoyl-CoA + H2O (R03026, EC 4.2.1.17). Catalysed by enoyl-CoA hydratase: IHE65_13070; 3-hydroxyacyl-CoA dehydrogenase / enoyl-CoA hydratase / 3-hydroxybutyryl-CoA epimerase: IHE65_05865.
- (S)-3-Hydroxybutanoyl-CoA => Acetoacetyl-CoA. (S)-3-Hydroxybutanoyl-CoA + NAD+ <=> Acetoacetyl-CoA + NADH + H+ (R01975, EC 1.1.1.35). Catalysed by 3-hydroxyacyl-CoA dehydrogenase / enoyl-CoA hydratase / 3-hydroxybutyryl-CoA epimerase: IHE65_05865.
- Acetoacetyl-CoA => Acetyl-CoA. 2 Acetyl-CoA <=> CoA + Acetoacetyl-CoA (R00238, EC 2.3.1.9). Catalysed by acetyl-CoA C-acetyltransferase: IHE65_26870, IHE65_31790, IHE65_42695, IHE65_13360, IHE65_33720, IHE65_01145, IHE65_05870.
- 5-Hydroxykynurenamine => 4,6-Dihydroxyquinoline. 5-Hydroxykynurenamine + H2O + Oxygen <=> 4,6-Dihydroxyquinoline + Ammonia + Hydrogen peroxide + H2O (R04908, EC 1.4.3.4). Catalysed by monoamine oxidase: IHE65_39615.
- Serotonin => 5-Hydroxyindoleacetaldehyde. Serotonin + H2O + Oxygen <=> 5-Hydroxyindoleacetaldehyde + Ammonia + Hydrogen peroxide (R02908, EC 1.4.3.4). Catalysed by monoamine oxidase: IHE65_39615.
- 5-Hydroxyindoleacetaldehyde => 5-Hydroxyindoleacetate. 5-Hydroxyindoleacetaldehyde + NAD+ + H2O <=> 5-Hydroxyindoleacetate + H+ + NADH (R04903, EC 1.2.1.3). Catalysed by aldehyde dehydrogenase (NAD+): IHE65_31875, IHE65_35795, IHE65_19125, IHE65_16390, IHE65_00430, IHE65_04100.
- Tryptamine => Indole-3-acetaldehyde. Tryptamine + H2O + Oxygen <=> Indole-3-acetaldehyde + Ammonia + Hydrogen peroxide (R02173, EC 1.4.3.4). Catalysed by monoamine oxidase: IHE65_39615.

This pathway is Tryptophan metabolism - Streptomyces caniscabiei.
KEGG pathway scae00380
Class: Metabolism > Amino acid metabolism
